(R)-pantothenate biosynthesis in Nocardioides euryhalodurans

Class: Cofactor biosynthesis. Proteins placed by automatic annotation (unreviewed entries).

Sub-pathway: (R)-pantoate from 3-methyl-2-oxobutanoate
Step 1 of 2: 3-methyl-2-oxobutanoate hydroxymethyltransferase (EC 2.1.2.11). Genes: panB (EXE57_04180, A0A4P7GIM8)
  (6R)-5,10-methylene-5,6,7,8-tetrahydrofolate + 3-methyl-2-oxobutanoate + H2O = 2-dehydropantoate + (6S)-5,6,7,8-tetrahydrofolate [RHEA:11824]
Step 2 of 2: 2-dehydropantoate 2-reductase (EC 1.1.1.169). Genes: EXE57_18545 (A0A4P7GPK0)
  (R)-pantoate + NADP(+) = 2-dehydropantoate + NADPH + H(+) [RHEA:16233]

Sub-pathway: beta-alanine from L-aspartate
Step 1 of 1: aspartate 1-decarboxylase (EC 4.1.1.11). Genes: panD (EXE57_09930, A0A4V1BDW7)
  L-aspartate + H(+) = beta-alanine + CO2 [RHEA:19497]

Sub-pathway: (R)-pantothenate from (R)-pantoate and beta-alanine
Step 1 of 1: pantoate--beta-alanine ligase (AMP-forming) (EC 6.3.2.1). Genes: panC (EXE57_09935, A0A4P7GKS6)
  (R)-pantoate + beta-alanine + ATP = (R)-pantothenate + AMP + diphosphate + H(+) [RHEA:10912]
